Phosphatidylethanolamine biosynthesis in Streptomyces caeruleatus

Class: Phospholipid metabolism. Proteins placed by automatic annotation (unreviewed entries).

Sub-pathway: phosphatidylethanolamine from CDP-diacylglycerol
Step 2 of 2: phosphatidylserine decarboxylase (EC 4.1.1.65). Genes: psd (AQJ67_04035, A0A124IAK4)
  a 1,2-diacyl-sn-glycero-3-phospho-L-serine + H(+) = a 1,2-diacyl-sn-glycero-3-phosphoethanolamine + CO2 [RHEA:20828]
